# Cell wall organisation > lignin

Organism: Beta vulgaris
Source: MapMan bin assignment (PLAZA 5.0)

Cell wall organisation > lignin > monolignol biosynthesis (17):
EL10Ac1g00992, EL10Ac2g02481, EL10Ac2g02720, EL10Ac2g04214, EL10Ac3g05673, EL10Ac3g06175, EL10Ac3g07287, EL10Ac3g07364, EL10Ac3g07369, EL10Ac6g13489, EL10Ac8g18281, EL10Ac8g19251, EL10Ac9g21586, EL10Ac9g22212, EL10Ac9g22273, EL10Ac9g22887, EL10As8g23858

Cell wall organisation > lignin > monolignol conjugation and polymerization (8):
EL10Ac7g16986, EL10As8g23890, EL10As8g23887, EL10Ac2g04723, EL10Ac5g12867, EL10Ac7g16984, EL10Ac2g04724, EL10As8g23889

Cell wall organisation > lignin > monolignol glycosylation and deglycosylation (2):
EL10Ac8g20015 EL10Ac4g08107

Identifier: 21.6
Parent bin: Cell wall organisation
Child terms with annotated genes: Cell wall organisation > lignin > monolignol biosynthesis (17); Cell wall organisation > lignin > monolignol conjugation and polymerization (8); Cell wall organisation > lignin > monolignol glycosylation and deglycosylation (2)
